AMP biosynthesis via de novo pathway in Branchiibius hedensis

Class: Purine metabolism. Proteins placed by automatic annotation (unreviewed entries).

Sub-pathway: AMP from IMP
Step 1 of 2: adenylosuccinate synthase (EC 6.3.4.4). Genes: purA (SAMN04489750_2848, A0A2Y8ZU98)
  IMP + L-aspartate + GTP = N(6)-(1,2-dicarboxyethyl)-AMP + GDP + phosphate + 2 H(+) [RHEA:15753]
